Urea degradation in Sphingobium jiangsuense

Class: Nitrogen metabolism. Proteins placed by automatic annotation (unreviewed entries).

Sub-pathway: CO(2) and NH(3) from urea (urease route)
Step 1 of 1: urease (EC 3.5.1.5). Genes: ureC (GGR43_001741, A0A7W6BFI4), ureB (GGR43_001740, A0A7W6FPN7), ureA (GGR43_001739, A0A7W6FQH5)
  urea + 2 H2O + H(+) = hydrogencarbonate + 2 NH4(+) [RHEA:20557]
